Cyanate degradation

Organism: Ananas comosus
Source: Plant Reactome R-ACO-1119586; GO: cyanate catabolic process (GO:0009440)

Inferred computationally, by protein orthology, from the curated rice pathway; names of forms and residue numbers follow that pathway's proteins.

Part of: Inorganic nutrients metabolism

Steps in order:

Step 1: Cyanate lyase
Equation: HCO3- + cyanate + H+ -> CO2 + carbamate
Compartment: cytosol
Catalyst: LOC109714444, cyanate hydratase activity (EC 4.2.1.104)
Where:
  HCO3- = hydrogencarbonate
Next: step 2

Step 2: carbonic anhydrase
Equation: CO2 + H2O -> HCO3-
Compartment: cytosol
Catalyst: carbonate dehydratase, carbonate dehydratase activity (EC 4.2.1.1)
Where:
  carbonate dehydratase = any of LOC109726140, LOC109717402, Aco002732.1.path1

Members (4): Aco002732.1.path1, LOC109714444, LOC109717402, LOC109726140